Sec pathway in Ideonella dechloratans CCUG 30977

Genome GCF_021049305.1 (Betaproteobacteria); 8 of 9 orthologous groups present.

- SecA, Preprotein translocase subunit SecA (COG0653): LRM40_RS04960 (WP_151122136.1, 916 aa)
- SecB, Preprotein translocase subunit SecB (COG1952): LRM40_RS13740 (WP_151121986.1, 148 aa)
- SecE, Preprotein translocase subunit SecE (COG0690): LRM40_RS15550 (WP_151123657.1, 128 aa)
- SecG, Protein translocase subunit SecG (COG1314): LRM40_RS10285 (WP_151123133.1, 115 aa)
- SecY, Preprotein translocase subunit SecY (COG0201): LRM40_RS15380 (WP_151123642.1, 436 aa)
- Srp, Signal recognition particle GTPase Srp/Ffh (COG0541): LRM40_RS13955 (WP_151122021.1, 463 aa)
- FtsY, Signal recognition particle GTPase FtsY (COG0552): LRM40_RS13960 (WP_151122022.1, 363 aa)
- YidC, Membrane protein insertase Oxa1/YidC/SpoIIIJ (COG0706): LRM40_RS17865 (WP_151126015.1, 552 aa)
Not found in this genome: Oxa1 (COG1422)
